Organism: Fructobacillus pseudoficulneus. Proteins placed by automatic annotation (unreviewed entries).

Sub-pathway: D-glyceraldehyde 3-phosphate and glycerone phosphate from D-glucose
Step 2 of 4: glucose-6-phosphate isomerase (EC 5.3.1.9). Genes: pgi (FPFC_014280, A0A3F3GSI8)
  alpha-D-glucose 6-phosphate = beta-D-fructose 6-phosphate [RHEA:11816]

Sub-pathway: D-glyceraldehyde 3-phosphate from glycerone phosphate
Step 1 of 1: triose-phosphate isomerase (EC 5.3.1.1). Genes: tpiA (FPFC_041610, A0A3F3GWP3)
  D-glyceraldehyde 3-phosphate = dihydroxyacetone phosphate [RHEA:18585]

Sub-pathway: pyruvate from D-glyceraldehyde 3-phosphate
Step 2 of 5: phosphoglycerate kinase (EC 2.7.2.3). Genes: pgk (FPFC_060370, A0A3F3GZA1)
  (2R)-3-phosphoglycerate + ATP = (2R)-3-phospho-glyceroyl phosphate + ADP [RHEA:14801]
Step 3 of 5: phosphoglycerate mutase (2,3-diphosphoglycerate-dependent) (EC 5.4.2.11); phosphoglycerate mutase (2,3-diphosphoglycerate-independent) (EC 5.4.2.12). Genes: gpm (FPFC_010180, A0A3F3H1S7), gpmA (FPFC_060430, A0A3F3HBG2)
  (2R)-2-phosphoglycerate = (2R)-3-phosphoglycerate [RHEA:15901]
Step 4 of 5: phosphopyruvate hydratase (EC 4.2.1.11). Genes: eno (FPFC_041620, A0A3F3GUZ9)
  (2R)-2-phosphoglycerate = phosphoenolpyruvate + H2O [RHEA:10164]
Step 5 of 5: pyruvate kinase (EC 2.7.1.40). Genes: FPFC_010310 (A0A3F3H6E6)
  pyruvate + ATP = phosphoenolpyruvate + ADP + H(+) [RHEA:18157]

Pathway: glycolysis (carbohydrate degradation) in Fructobacillus pseudoficulneus.
